Glycerolipid metabolism - Neopusillimonas aestuarii
KEGG pathway pud00561
Organism: Neopusillimonas aestuarii (Prokaryotes > Bacteria > Betaproteobacteria > Neopusillimonas)
Genes are placed on KEGG's reference pathway by orthology. The organism may not use every step.
Only part of this genome's gene assignments is listed here.
Class: Metabolism > Lipid metabolism

Reactions:
- 1-Acyl-sn-glycerol 3-phosphate => Phosphatidate. Phosphatidate + CoA <=> 1-Acyl-sn-glycerol 3-phosphate + Acyl-CoA (R02241, EC 2.3.1.51). Catalysed by 1-acyl-sn-glycerol-3-phosphate acyltransferase: G9Q38_05980, G9Q38_13815.
- Glycerol => sn-Glycerol 3-phosphate. ATP + Glycerol <=> ADP + sn-Glycerol 3-phosphate (R00847, EC 2.7.1.30). Catalysed by glycerol kinase: glpK (G9Q38_08535).
- Acyl phosphate + sn-Glycerol 3-phosphate => 1-Acyl-sn-glycerol 3-phosphate. Acyl phosphate + sn-Glycerol 3-phosphate <=> 1-Acyl-sn-glycerol 3-phosphate + Orthophosphate (R12241, EC 2.3.1.275). Catalysed by acyl phosphate:glycerol-3-phosphate acyltransferase: plsY (G9Q38_10880).
- 1,2-Diacyl-sn-glycerol => Phosphatidate. ATP + 1,2-Diacyl-sn-glycerol <=> ADP + Phosphatidate (R02240, EC 2.7.1.107). Catalysed by diacylglycerol kinase (ATP): G9Q38_14325.
- 1,2-Diacyl-sn-glycerol => 1,2-Diacyl-3-alpha-D-glucosyl-sn-glycerol. UDP-glucose + 1,2-Diacyl-sn-glycerol <=> UDP + 1,2-Diacyl-3-alpha-D-glucosyl-sn-glycerol (R10850, EC 2.4.1.337). Catalysed by 1,2-diacylglycerol 3-alpha-glucosyltransferase: G9Q38_11645.
- D-Glyceraldehyde <=> D-Glycerate. D-Glyceraldehyde + NAD+ + H2O <=> D-Glycerate + NADH + H+ (R01752, EC 1.2.1.3). Catalysed by aldehyde dehydrogenase (NAD+): G9Q38_01380.
- Acyl-[acyl-carrier protein] => Acyl phosphate. Acyl-[acyl-carrier protein] + Orthophosphate <=> Acyl phosphate + Acyl-carrier protein (R12240, EC 2.3.1.274). Catalysed by phosphate acyltransferase: plsX (G9Q38_08050).
